1,4-dihydroxy-2-naphthoate biosynthesis in Photorhabdus laumondii subsp. laumondii TTO1

Class: Quinol/quinone metabolism. Proteins placed by automatic annotation (unreviewed entries).

Sub-pathway: 1,4-dihydroxy-2-naphthoate from chorismate
Step 1 of 7: isochorismate synthase (EC 5.4.4.2). Genes: menF (plu3074, Q7N2K2)
  chorismate = isochorismate [RHEA:18985]
Step 6 of 7: 1,4-dihydroxy-2-naphthoyl-CoA synthase (EC 4.1.3.36). Genes: menB (plu3071, Q7N2K5)
  2-succinylbenzoyl-CoA + H(+) = 1,4-dihydroxy-2-naphthoyl-CoA + H2O [RHEA:26562]
Step 7 of 7: 1,4-dihydroxy-2-naphthoyl-CoA hydrolase (EC 3.1.2.28). Genes: menI (plu2625, Q7N3T8)
  1,4-dihydroxy-2-naphthoyl-CoA + H2O = 1,4-dihydroxy-2-naphthoate + CoA + H(+) [RHEA:26309]
